L-histidine biosynthesis in Rhodopseudomonas pseudopalustris

Class: Amino-acid biosynthesis. Proteins placed by automatic annotation (unreviewed entries).

Sub-pathway: L-histidine from 5-phospho-alpha-D-ribose 1-diphosphate
Step 1 of 9: ATP phosphoribosyltransferase (EC 2.4.2.17). Genes: hisG (SAMN05444123_10129, A0A1H8LDH9)
  1-(5-phospho-beta-D-ribosyl)-ATP + diphosphate = 5-phospho-alpha-D-ribose 1-diphosphate + ATP [RHEA:18473]
Step 2 of 9: phosphoribosyl-ATP diphosphatase (EC 3.6.1.31). Genes: hisE (SAMN05444123_10626, A0A1H8TP27), hisE (SAMN05444123_11662, A0A1H8X5H0)
  1-(5-phospho-beta-D-ribosyl)-ATP + H2O = 1-(5-phospho-beta-D-ribosyl)-5'-AMP + diphosphate + H(+) [RHEA:22828]
Step 3 of 9: phosphoribosyl-AMP cyclohydrolase (EC 3.5.4.19); phosphoribosyl-ATP diphosphatase (EC 3.6.1.31). Genes: hisI (SAMN05444123_10333, A0A1H8Q2V1)
  1-(5-phospho-beta-D-ribosyl)-5'-AMP + H2O = 1-(5-phospho-beta-D-ribosyl)-5-[(5-phospho-beta-D-ribosylamino)methylideneamino]imidazole-4-carboxamide [RHEA:20049]
  1-(5-phospho-beta-D-ribosyl)-ATP + H2O = 1-(5-phospho-beta-D-ribosyl)-5'-AMP + diphosphate + H(+) [RHEA:22828]
Step 4 of 9: 1-(5-phosphoribosyl)-5-[(5-phosphoribosylamino)methylideneamino]imidazole-4-carboxamide isomerase (EC 5.3.1.16). Genes: hisA (SAMN05444123_11664, A0A1H8X5G8)
  1-(5-phospho-beta-D-ribosyl)-5-[(5-phospho-beta-D-ribosylamino)methylideneamino]imidazole-4-carboxamide = 5-[(5-phospho-1-deoxy-D-ribulos-1-ylimino)methylamino]-1-(5-phospho-beta-D-ribosyl)imidazole-4-carboxamide [RHEA:15469]
Step 5 of 9: imidazole glycerol-phosphate synthase (EC 4.3.2.10). Genes: SAMN05444123_107122 (A0A1H8UMU8), hisF (SAMN05444123_11663, A0A1H8X737)
  5-[(5-phospho-1-deoxy-D-ribulos-1-ylimino)methylamino]-1-(5-phospho-beta-D-ribosyl)imidazole-4-carboxamide + L-glutamine = D-erythro-1-(imidazol-4-yl)glycerol 3-phosphate + 5-amino-1-(5-phospho-beta-D-ribosyl)imidazole-4-carboxamide + L-glutamate + H(+) [RHEA:24793]
Step 5 of 9: imidazole glycerol-phosphate synthase (EC 4.3.2.10); glutaminase (EC 3.5.1.2). Genes: hisH (SAMN05444123_107123, A0A1H8UL47), hisH (SAMN05444123_11665, A0A1H8X5H6)
  5-[(5-phospho-1-deoxy-D-ribulos-1-ylimino)methylamino]-1-(5-phospho-beta-D-ribosyl)imidazole-4-carboxamide + L-glutamine = D-erythro-1-(imidazol-4-yl)glycerol 3-phosphate + 5-amino-1-(5-phospho-beta-D-ribosyl)imidazole-4-carboxamide + L-glutamate + H(+) [RHEA:24793]
  L-glutamine + H2O = L-glutamate + NH4(+) [RHEA:15889]
Step 6 of 9: imidazoleglycerol-phosphate dehydratase (EC 4.2.1.19). Genes: hisB (SAMN05444123_11667, A0A1H8X5J4)
  D-erythro-1-(imidazol-4-yl)glycerol 3-phosphate = 3-(imidazol-4-yl)-2-oxopropyl phosphate + H2O [RHEA:11040]
Step 7 of 9: histidinol-phosphate transaminase (EC 2.6.1.9). Genes: hisC (SAMN05444123_10112, A0A1H8LC57)
  L-histidinol phosphate + 2-oxoglutarate = 3-(imidazol-4-yl)-2-oxopropyl phosphate + L-glutamate [RHEA:23744]
Step 9 of 9: histidinol dehydrogenase (EC 1.1.1.23). Genes: hisD (SAMN05444123_101190, A0A1H8LRI0)
  L-histidinol + 2 NAD(+) + H2O = L-histidine + 2 NADH + 3 H(+) [RHEA:20641]
